3-deoxy-D-manno-octulosonate biosynthesis in Desulfobacter postgatei 2ac9

Class: Carbohydrate biosynthesis. Proteins placed by automatic annotation (unreviewed entries).

Sub-pathway: 3-deoxy-D-manno-octulosonate from D-ribulose 5-phosphate
Step 2 of 3: 3-deoxy-8-phosphooctulonate synthase (EC 2.5.1.55). Genes: kdsA (DespoDRAFT_01105, I5B0R2)
  D-arabinose 5-phosphate + phosphoenolpyruvate + H2O = 3-deoxy-alpha-D-manno-2-octulosonate-8-phosphate + phosphate [RHEA:14053]
